# Protein biosynthesis > aminoacyl-tRNA synthetase activities > proline-tRNA ligase

Organism: Aegilops tauschii
Source: MapMan bin assignment (PLAZA 5.0)

Genes assigned to this bin (4):
AET1Gv20527700, AET2Gv20553400, AET3Gv20935100, AET7Gv20510600

Identifier: 17.2.17
Parent bin: Protein biosynthesis > aminoacyl-tRNA synthetase activities
